Organism: Solitalea koreensis. Proteins placed by automatic annotation (unreviewed entries).

Member: cysteine desulfurase (EC 2.8.1.7). Genes: iscS (SAMN06265350_10841, A0A521DPW6)
  (sulfur carrier)-H + L-cysteine = (sulfur carrier)-SH + L-alanine [RHEA:43892]

Pathway: iron-sulfur cluster biosynthesis (cofactor biosynthesis) in Solitalea koreensis.
